One subsystem of EMBL GEMs Plantibacter flavus 251, a genome-scale metabolic model of Plantibacter flavus 251: 9 reactions and 1 gene.
The model file names no subsystems; reactions are grouped by the subsystem or pathway that their identifiers have in BiGG, VMH, KEGG or MetaCyc, so a group may be only a fragment of its pathway.

reaction | equation | compartment | EC | gene rule | PMID
FASm220 | 3 H+ + (S)-Methylmalonyl-CoA + 2 NADPH + Arachidic acid → CO2 + CoA + H2O + 2 NADP+ + Methyl behenic acid | cytosol | - | WP_079000617.1 | -
FASm240 | 3 H+ + (S)-Methylmalonyl-CoA + 2 NADPH + Methyl behenic acid → CO2 + CoA + H2O + 2 NADP+ + Dimethyl lignoceric acid | cytosol | - | WP_079000617.1 | -
FASm260 | 3 H+ + (S)-Methylmalonyl-CoA + 2 NADPH + Dimethyl lignoceric acid → CO2 + CoA + H2O + 2 NADP+ + Tri-methyl hexacosanoate | cytosol | - | WP_079000617.1 | -
FASm280 | 3 H+ + (S)-Methylmalonyl-CoA + 2 NADPH + Tri-methyl hexacosanoate → CO2 + CoA + H2O + 2 NADP+ + Tetra-methyl octacosanoate | cytosol | - | WP_079000617.1 | -
PDIMAS | 2 H+ + 2 Tetra-methyl octacosanoate + Phthiocerol A → 2 H2O + Phthiocerol dimycocerosate A (Mtb) | cytosol | - | - | -
PREPTHS | 14 H+ + 2 Malonyl-CoA + 2 (S)-Methylmalonyl-CoA + 10 NADPH + Eicosanoyl-ACP (n-C20:0) → 2 CO2 + 4 CoA + 5 H2O + 10 NADP+ + Phthiocerol precursor bound ACP | cytosol | - | WP_079000617.1 | -
PREPHACPH | H2O + Phthiocerol precursor bound ACP → Acyl carrier protein + H+ + Phthiocerol precursor | cytosol | - | - | -
PHTHDLS | H+ + Phthiocerol precursor → CO2 + Phthiodolone | cytosol | - | - | -
PHTHS | S-Adenosyl-L-methionine + NADPH + Phthiodolone → S-Adenosyl-L-homocysteine + NADP+ + Phthiocerol A | cytosol | - | - | -

Subsystem: Membrane Metabolism